EMBL GEMs Mycobacterium minnesotense DSM 45633: Reactions with no subsystem
Organism: Mycobacterium minnesotense DSM 45633
17 reactions and 12 genes.

reaction | equation | compartment | EC | gene rule | PMID
CMLDC: 4 carboxymuconolactone decarboxylase | 4-Carboxymuconolactone → CO2 + H+ + 5-Oxo-4,5-dihydrofuran-2-acetate | cytosol | 4.1.1.44 | WP_083027197.1 | -
ECOAH5_2: 3 hydroxyacyl CoA dehydratase  3 hydroxydodecanoyl CoA | (S)-3-Hydroxydodecanoyl-CoA ⇌ H2O + Trans Dodec 2 enoyl CoA | cytosol | - | WP_083027276.1 or WP_083027653.1 | -
KARA1i: Acetohydroxy acid isomeroreductase | (S)-2-Acetolactate + H+ + NADPH → (R)-2,3-Dihydroxy-3-methylbutanoate + NADP+ | cytosol | 1.1.1.86 | WP_083024303.1 | -
KAT2: 3-ketoacyl-CoA thiolase | 3-Oxohexanoyl-CoA + CoA → Acetyl-CoA + Butanoyl-CoA | cytosol | 2.3.1.9 | WP_083026481.1 or WP_083027183.1 or WP_083027971.1 | -
KAT3: 3-ketoacyl-CoA thiolase | 3-Oxooctanoyl-CoA + CoA → Acetyl-CoA + Hexanoyl-CoA (n-C6:0CoA) | cytosol | 2.3.1.9 | WP_083026481.1 or WP_083027183.1 or WP_083027971.1 | -
KAT4: 3-ketoacyl-CoA thiolase | 3-Oxodecanoyl-CoA + CoA → Acetyl-CoA + Octanoyl-CoA (n-C8:0CoA) | cytosol | 2.3.1.9 | WP_083026481.1 or WP_083027183.1 or WP_083027971.1 | -
KAT5: 3-ketoacyl-CoA thiolase | 3-Oxododecanoyl-CoA + CoA → Acetyl-CoA + Decanoyl-CoA (n-C10:0CoA) | cytosol | 2.3.1.9 | WP_083026481.1 or WP_083027183.1 or WP_083027971.1 | -
KAT6: 3-ketoacyl-CoA thiolase | 3-Oxotetradecanoyl-CoA + CoA → Acetyl-CoA + Dodecanoyl-CoA (n-C12:0CoA) | cytosol | 2.3.1.9 | WP_083026481.1 or WP_083027183.1 or WP_083027971.1 | -
KAT7: 3-ketoacyl-CoA thiolase | 3-Oxohexadecanoyl-CoA + CoA → Acetyl-CoA + Tetradecanoyl-CoA (n-C14:0CoA) | cytosol | 2.3.1.9 | WP_083026481.1 or WP_083027183.1 or WP_083027971.1 | -
MMSAD1_1: Methylmalonate semialdehyde dehydrogenase | CoA + NAD+ + 2R 2 Methyl 3 oxopropanoate → CO2 + NADH + Propanoyl-CoA | cytosol | - | - | -
NCTPPRT: Nicotinate phosphoribosyltransferase | Nicotinate D-ribonucleotide + Diphosphate ⇌ H+ + Nicotinate + 5-Phospho-alpha-D-ribose 1-diphosphate | cytosol | - | WP_083027610.1 | -
OP4ENH3 | H2O + 2-Oxopent-4-enoate → 4-Hydroxy-2-oxopentanoate | cytosol | 4.2.1.80 | WP_083027960.1 | -
HOPNTAL3 | 4-Hydroxy-2-oxopentanoate → Acetaldehyde + Pyruvate | cytosol | 4.1.3.39 | WP_083024490.1 | -
PGM_1: Phosphoglycerate mutase | 3-Phospho-D-glycerate ⇌ D-Glycerate 2-phosphate | cytosol | 5.4.2.12 | WP_083022292.1 | -
PPGKr | D-Glucose 6-phosphate + H2O → D-Glucose + Phosphate | cytosol | 3.1.3.9 | WP_083027356.1 | -
SCYSSL_1: SCYSSL | 2 Reduced glutathione + S-Sulfo-L-cysteine ⇌ L-Cysteine + Oxidized glutathione + H+ + Sulfite | cytosol | - | - | -
Growth: Biomass reaction | 0.000215957 10-Formyltetrahydrofolate + 0.497466 L-Alanine + 0.000215957 S-Adenosyl-L-methionine + 0.286451 L-Arginine + 0.233442 L-Asparagine + 0.233442 L-Aspartate + 52.4155 ATP + 0.00504062 Calcium + 0.00504062 Chloride + 0.000557809 CoA + 9.68419e-05 Co2+ + 0.129292 CTP + 0.000686609 Cu2+ + 0.0886878 L-Cysteine + 0.0253397 DATP + 0.0261638 DCTP + 0.0261638 DGTP + 0.0253397 DTTP + 0.000215957 FAD + 0.00650293 Fe2+ + 0.00756142 Fe3+ + 0.254849 L-Glutamine + 0.254849 L-Glutamate + 0.59329 Glycine + 0.208303 GTP + 47.0666 H2O + 0.0917461 L-Histidine + 0.281354 L-Isoleucine + 0.189029 Potassium + 0.436303 L-Leucine + 0.332324 L-Lysine + 0.148832 L-Methionine + 0.00840103 Magnesium + 0.000215957 5,10-Methylenetetrahydrofolate + 0.000669178 Mn2+ + 9.68419e-05 Menaquinol 8 + 0.00177318 NAD+ + 0.000432883 NADP+ + 0.179414 L-Phenylalanine + 0.214074 L-Proline + 0.000215957 Pyridoxal 5'-phosphate + 0.000215957 Riboflavin + 0.208977 L-Serine + 0.004201 Sulfate + 0.000215957 5,6,7,8-Tetrahydrofolate + 0.000215957 Thiamine diphosphate + 0.245675 L-Threonine + 0.0550478 L-Tryptophan + 0.133541 L-Tyrosine + 0.0968419 Undecaprenyl-diphospho-N-acetylmuramoyl-(N-acetylglucosamine)-L-ala-D-glu-meso-2,6-diaminopimeloyl-D-ala-D-ala + 0.139553 UTP + 0.409798 L-Valine + 0.000330231 Zinc → 52.2462 ADP + 52.2462 H+ + 52.242 Phosphate + 0.749462 Diphosphate | cytosol | - | - | -